Protein translocation > chloroplast > outer envelope TOC translocation system
Cardamine hirsuta, MapMan bin assignment (PLAZA 5.0)

Identifier: 23.1.2
Parent bin: Protein translocation > chloroplast
Child terms with annotated genes: Protein translocation > chloroplast > outer envelope TOC translocation system > translocation channel (Toc75-III) (1); Protein translocation > chloroplast > outer envelope TOC translocation system > receptor GTPase (Toc90/120/132/159) (6); Protein translocation > chloroplast > outer envelope TOC translocation system > receptor GTPase (Toc33/Toc34) (2); Protein translocation > chloroplast > outer envelope TOC translocation system > preprotein receptor (Toc64-III) (1); Protein translocation > chloroplast > outer envelope TOC translocation system > regulatory factor (Toc12) (1); Protein translocation > chloroplast > outer envelope TOC translocation system > regulatory kinase (KOG1) (1)

Protein translocation > chloroplast > outer envelope TOC translocation system > translocation channel (Toc75-III) (1):
CARHR154930

Protein translocation > chloroplast > outer envelope TOC translocation system > receptor GTPase (Toc90/120/132/159) (6):
CARHR250780, CARHR106860, CARHR091050, CARHR250810, CARHR192530, CARHR091860

Protein translocation > chloroplast > outer envelope TOC translocation system > receptor GTPase (Toc33/Toc34) (2):
- CARHR001580
- CARHR208260

Protein translocation > chloroplast > outer envelope TOC translocation system > preprotein receptor (Toc64-III) (1):
- CARHR093290

Protein translocation > chloroplast > outer envelope TOC translocation system > regulatory factor (Toc12) (1):
- CARHR073560

Protein translocation > chloroplast > outer envelope TOC translocation system > regulatory kinase (KOG1) (1):
- CARHR240130
